Lipid metabolism > fatty acid biosynthesis > mitochondrial fatty acid synthase (mtFAS) system > acyl carrier protein (mtACP)
Spirodela polyrhiza, MapMan bin assignment (PLAZA 5.0)

Identifier: 5.1.5.1
Parent bin: Lipid metabolism > fatty acid biosynthesis > mitochondrial fatty acid synthase (mtFAS) system

Genes assigned to this bin (3):
- Spipo2G0080400
- Spipo3G0052600
- Spipo6G0053200
